One subsystem of EMBL GEMs Psychroflexus gondwanensis ACAM 44, a genome-scale metabolic model of Psychroflexus gondwanensis ACAM 44: 31 reactions and 12 genes.
The model file names no subsystems; reactions are grouped by the subsystem or pathway that their identifiers have in BiGG, VMH, KEGG or MetaCyc, so a group may be only a fragment of its pathway.

reaction | equation | compartment | EC | gene rule | PMID
Calcium / sodium antiporter (1:1) | Calcium [cytosol] + Sodium [periplasm] <=> Sodium [cytosol] + Calcium [periplasm] | several | - | WP_003435306.1 | -
Cadmium (+2) transport in via permease (no H+) | Cadmium [periplasm] => Cadmium [cytosol] | several | - | WP_003440186.1 | -
Chloride transport out via proton antiport (2:1) (periplasm) | H+ [cytosol] + 2 Chloride [periplasm] => 2 Chloride [cytosol] + H+ [periplasm] | several | - | - | -
Cobalt transport in via permease (no H+) | Co2+ [periplasm] => Co2+ [cytosol] | several | - | WP_003440186.1 | -
Coprogen(Fe(III)) reductase | 2 Coprogen + Reduced riboflavin => 2 Coprogen unloaded (no Fe(III)) + 2 Fe2+ + 2 H+ + Riboflavin | cytosol | - | - | -
Coprogen unloaded secretion | Coprogen unloaded (no Fe(III)) [cytosol] + H+ [periplasm] => H+ [cytosol] + Coprogen unloaded (no Fe(III)) [periplasm] | several | - | - | -
Coprogen unloaded secretion (extracellular) | Coprogen unloaded (no Fe(III)) [periplasm] + H+ [periplasm] => H+ [cytosol] + Coprogen unloaded (no Fe(III)) [extracellular space] | several | - | - | -
Cuprous Oxidase (Cu+1) | 4 Cu+ + 4 H+ + O2 => 4 Cu2+ + 2 H2O | periplasm | 1.16.3 | WP_003440286.1 | -
Copper transport in via permease (no H+) | Cu2+ [periplasm] => Cu2+ [cytosol] | several | - | WP_003440186.1 | -
Iron (II) transport via ABC system (periplasm) | ATP [cytosol] + H2O [cytosol] + Fe2+ [periplasm] => ADP [cytosol] + Fe2+ [cytosol] + H+ [cytosol] + Phosphate [cytosol] | several | - | WP_003436927.1 | -
Iron (II) transport in via proton symport (periplasm) | Fe2+ [periplasm] + H+ [periplasm] => Fe2+ [cytosol] + H+ [cytosol] | several | - | WP_003435312.1 | -
Iron (+2) transport in via permease (no H+) | Fe2+ [periplasm] => Fe2+ [cytosol] | several | - | WP_003440186.1 | -
Fe-enterobactin transport via ABC system (periplasm) | ATP [cytosol] + H2O [cytosol] + Fe-enterobactin [periplasm] => ADP [cytosol] + Fe-enterobactin [cytosol] + H+ [cytosol] + Phosphate [cytosol] | several | 3.6.3.34 | - | -
Fe-enterobactin reduction (Fe(III)-unloading) | 2 Fe-enterobactin + Reduced riboflavin => 2 Enterochelin + 2 Fe2+ + 2 H+ + Riboflavin | cytosol | - | - | -
Enterochelin transport (secretion periplasm) | Enterochelin [periplasm] + H+ [periplasm] => H+ [cytosol] + Enterochelin [extracellular space] | several | - | - | -
Ferroxidase | 4 Fe2+ + 4 H+ + O2 => 4 Fe3+ + 2 H2O | periplasm | 1.16.3.1 | WP_003440286.1 | -
Iron (III) transport via ABC system (periplasm to cytoplasm) | ATP [cytosol] + H2O [cytosol] + Fe3+ [periplasm] => ADP [cytosol] + Fe3+ [cytosol] + H+ [cytosol] + Phosphate [cytosol] | several | 3.6.3.30 | WP_003436286.1 and WP_003436289.1 and WP_003436291.1 | -
Manganese transport in via permease (no H+) | Mn2+ [periplasm] => Mn2+ [cytosol] | several | - | WP_003440186.1 | -
Sodium transport out via proton antiport (cytoplasm to periplasm) | Sodium [cytosol] + H+ [periplasm] => H+ [cytosol] + Sodium [periplasm] | several | - | WP_003439703.1 | -
Ammonia reversible transport (periplasm) | Ammonium [periplasm] <=> Ammonium [cytosol] | several | - | none (spontaneous) | -
Nickle (Ni+2) transport out via proton antiport (periplasm) | Nickel [cytosol] + H+ [periplasm] => H+ [cytosol] + Nickel [periplasm] | several | - | - | -
Nitrite transport in via proton symport, reversible (periplasm) | H+ [periplasm] + Nitrite [periplasm] <=> H+ [cytosol] + Nitrite [cytosol] | several | - | WP_003441038.1 | -
O2 transport via diffusion (periplasm) | O2 [periplasm] <=> O2 [cytosol] | several | - | none (spontaneous) | -
Salmochelin S4 Fe III transport via ABC system periplasm | ATP [cytosol] + H2O [cytosol] + Salmochelin-S4-Fe-III [periplasm] => ADP [cytosol] + H+ [cytosol] + Phosphate [cytosol] + Salmochelin-S4-Fe-III [cytosol] | several | - | - | -
Salmochelin S4 Fe III reduction Fe III unloading | Reduced riboflavin + 2 Salmochelin-S4-Fe-III => 2 Fe2+ + 2 H+ + Riboflavin + 2 Salmochelin-S4 | cytosol | - | - | -
Salmochelin S4 transport secretion periplasm | H+ [periplasm] + Salmochelin-S4 [periplasm] => H+ [cytosol] + Salmochelin-S4 [extracellular space] | several | - | - | -
Sulfate transport in via proton symport (periplasm to cytoplasm) | H+ [periplasm] + Sulfate [periplasm] => H+ [cytosol] + Sulfate [cytosol] | several | - | - | -
Thiosulfate transport via ABC system (periplasm) | ATP [cytosol] + H2O [cytosol] + Thiosulfate [periplasm] => ADP [cytosol] + H+ [cytosol] + Phosphate [cytosol] + Thiosulfate [cytosol] | several | 3.6.3.25 | - | -
Zinc transport in via permease (no H+) | Zinc [periplasm] => Zinc [cytosol] | several | - | WP_003440186.1 | -
Potassium transport in via proton symport (periplasm) | H+ [periplasm] + Potassium [periplasm] => H+ [cytosol] + Potassium [cytosol] | several | - | WP_003435535.1 | -
Potassium transport out via proton antiport (periplasm) | Potassium [cytosol] + H+ [periplasm] => H+ [cytosol] + Potassium [periplasm] | several | - | WP_003437379.1 | -

Subsystem: Inorganic Ion Transport and Metabolism